Cellular respiration > oxidative phosphorylation > NADH dehydrogenase complex > non-core modules > component P2
Secale cereale, MapMan bin assignment (PLAZA 5.0)

Identifier: 2.4.1.4.9
Parent bin: Cellular respiration > oxidative phosphorylation > NADH dehydrogenase complex > non-core modules

Genes assigned to this bin (3):
- GWHGASIY018431
- GWHGASIY017903
- GWHGASIY032699
